Methylglyoxal Metabolism in Streptococcus pseudoporcinus LQ 940 04
Subsystem of EMBL GEMs Streptococcus pseudoporcinus LQ 940 04, a genome-scale metabolic model of Streptococcus pseudoporcinus LQ 940 04. It holds 5 reactions and 4 genes.
The model file names no subsystems; reactions are grouped by the subsystem or pathway that their identifiers have in BiGG, VMH, KEGG or MetaCyc, so a group may be only a fragment of its pathway.

1. Methylglyoxal synthase, EC 4.2.3.3
   Dihydroxyacetone phosphate → Methylglyoxal + Phosphate  (cytosol)
   Genes: none (spontaneous)

2. Aldose reductase (methylglyoxal), EC 1.1.1.-
   H+ + Methylglyoxal + Nicotinamide adenine dinucleotide phosphate - reduced → Acetol + Nicotinamide adenine dinucleotide phosphate  (cytosol)
   Genes: EL147_RS01850 [WP_007893153_1]

3. D-Lactaldehyde:NAD+ 1-oxidoreductase, EC 1.1.1.79
   H+ + Methylglyoxal + Nicotinamide adenine dinucleotide - reduced → D-Lactaldehyde + Nicotinamide adenine dinucleotide  (cytosol)
   Genes: EL147_RS05095 [WP_007895618_1]

4. Lactoylglutathione lyase, EC 4.4.1.5
   Reduced glutathione + Methylglyoxal → (R)-S-Lactoylglutathione  (cytosol)
   Genes: gloA [WP_007893538_1]

5. Hydroxyacylglutathione hydrolase, EC 3.1.2.6
   H2O + (R)-S-Lactoylglutathione → Reduced glutathione + H+ + D-Lactate  (cytosol)
   Genes: EL147_RS09620 [WP_007892730_1]

Genes: EL147_RS01850, EL147_RS09620, EL147_RS05095, gloA